Pathway: RNA polymerase - Cavia porcellus (domestic guinea pig)
KEGG pathway cpoc03020
Organism: Cavia porcellus (domestic guinea pig) (Eukaryotes > Animals > Mammals > Rodents)
The steps and any description are KEGG's general ones. This genome's genes are matched to them by orthology.
Class: Genetic Information Processing > Transcription

Genes
  Polr1a (100728141): DNA-directed RNA polymerase I subunit RPA1 [K02999; EC 2.7.7.6]
  Polr1h (100735316): DNA-directed RNA polymerase I subunit RPA12 [K03000]
  Polr1b (100723518): DNA-directed RNA polymerase I subunit RPA2 [K03002; EC 2.7.7.6]
  Polr1f (100735370): DNA-directed RNA polymerase I subunit RPA43 [K03004]
  Polr1e (100713656): DNA-directed RNA polymerase I subunit RPA49 [K03005]
  Polr2a (100734232): LOW QUALITY PROTEIN: DNA-directed RNA polymerase II subunit RPB1 [K03006; EC 2.7.7.6]
  Polr2l (100716116): DNA-directed RNA polymerases I, II, and III subunit RPABC5 [K03007]
  Polr2j (100734905): DNA-directed RNA polymerase II subunit RPB11-a [K03008]
  Polr2k (100731078): DNA-directed RNA polymerases I, II, and III subunit RPABC4 [K03009]
  Polr2b (100731023): DNA-directed RNA polymerase II subunit RPB2 [K03010; EC 2.7.7.6]
  Polr2c (100723100): DNA-directed RNA polymerase II subunit RPB3 [K03011]
  Polr2d (100719830): DNA-directed RNA polymerase II subunit RPB4 [K03012]
  Polr2e (100729846): DNA-directed RNA polymerases I, II, and III subunit RPABC1 [K03013]
  Polr2f (100725657): DNA-directed RNA polymerases I, II, and III subunit RPABC2 [K03014]
  Polr2g (100733401): DNA-directed RNA polymerase II subunit RPB7 isoform X1 [K03015]
  Polr2h (100726327): DNA-directed RNA polymerases I, II, and III subunit RPABC3 [K03016]
  Polr2i (100727762): DNA-directed RNA polymerase II subunit RPB9 [K03017]
  Polr3a (100724395): DNA-directed RNA polymerase III subunit RPC1 [K03018; EC 2.7.7.6]
  Polr3k (100735417): DNA-directed RNA polymerase III subunit RPC11 [K03019]
  Polr3b (100720010): DNA-directed RNA polymerase III subunit RPC2 [K03021; EC 2.7.7.6]
  Polr3h (100736211): DNA-directed RNA polymerase III subunit RPC8 [K03022]
  Polr3c (100730039): DNA-directed RNA polymerase III subunit RPC3 [K03023]
  Polr3g (100723976): DNA-directed RNA polymerase III subunit RPC7 [K03024]
  Polr3gl (100732525): DNA-directed RNA polymerase III subunit RPC7 [K03024]
  Polr3f (100723851): DNA-directed RNA polymerase III subunit RPC6 [K03025]
  Polr3d (100729596): DNA-directed RNA polymerase III subunit RPC4 [K03026]
  Polr1c (100732680): DNA-directed RNA polymerases I and III subunit RPAC1 [K03027]
  Polr3e (100719082): DNA-directed RNA polymerase III subunit RPC5 [K14721]
  Polr2m (101787302): DNA-directed RNA polymerase II subunit GRINL1A [K21987]
  Crcp (100135504): DNA-directed RNA polymerase III subunit RPC9 [K25304]
  Polr1g (100721585): DNA-directed RNA polymerase I subunit RPA34 [K25436]
